# Eif2b5
Organism: Mus musculus (translated from human by orthology)
Identifier: Q8CHW4
Protein name: Translation initiation factor eIF2B subunit epsilon

Regulation collected from pathway and interaction resources:
- Phosphorylation at Ser462 by Csnk1a1 [SIGNOR; PMID 11500362]; Csnk1a1 [HPRD, KEA, PhosphoSite, SIGNOR, phosphoELM; PMID 11500362]
- Phosphorylation at Ser465 by Csnk1a1 [SIGNOR; PMID 11500362]; Csnk1a1 [HPRD, KEA, PhosphoSite, SIGNOR, phosphoELM; PMID 11500362]
- Phosphorylation at Ser536 by Gsk3b [HPRD, KEA, PhosphoSite, SIGNOR, Sparser; PMID 11500362, 9468292, 18701453]; Gsk3a [HPRD, KEA, PhosphoSite, SIGNOR; PMID 11500362, 9468292]
- Phosphorylation at Ser540 by Gsk3b [HPRD, KEA, PhosphoSite, phosphoELM; PMID 11500362, 15302935, 18088087, 18452278, 18669648, 18691976, 18707149, 19007248, 19413330, 19651622, 19664994, 20068231, 20166139, 16097034, 17081983, 17570479]; Gsk3a [HPRD, KEA, PhosphoSite, phosphoELM; PMID 11500362, 15302935, 18088087, 18452278, 18669648, 18691976, 18707149, 19007248, 19413330, 19651622, 19664994, 20068231, 20166139, 16097034, 17081983]
- Phosphorylation at Ser713 by Csnk2a1 [HPRD, KEA, PhosphoNetworks, PhosphoSite, SIGNOR, phosphoELM; PMID 11500362, 18669648]; Csnk2a2 [HPRD, KEA, PhosphoSite, SIGNOR, phosphoELM; PMID 11500362, 18669648]
- Phosphorylation at Ser714 by Csnk2a1 [HPRD, KEA, PhosphoNetworks, PhosphoSite, SIGNOR, phosphoELM; PMID 11500362, 18669648]; Csnk2a2 [HPRD, KEA, PhosphoSite, SIGNOR, phosphoELM; PMID 11500362, 18669648]